EMBL GEMs Demequina aestuarii NBRC 106260: Transport, Outer Membrane
Organism: Demequina aestuarii NBRC 106260
3 reactions.
The model file names no subsystems; reactions are grouped by the subsystem or pathway that their identifiers have in BiGG, VMH, KEGG or MetaCyc, so a group may be only a fragment of its pathway.

reaction | equation | compartment | EC | gene rule | PMID
Protoheme transport irreversible out via diffusion (periplasm to extracellular) | Protoheme [periplasm] => Protoheme [extracellular space] | several | - | - | -
Salmochelin S4 Fe III transport via ton system extracellular | H+ [periplasm] + Salmochelin-S4-Fe-III [extracellular space] => H+ [cytosol] + Salmochelin-S4-Fe-III [periplasm] | several | - | - | -
Tetradecenoate transport via facilitated irreversible diffusion (extracellular to periplasm) | Tetradecenoate (n-C14:1) [extracellular space] => Tetradecenoate (n-C14:1) [periplasm] | several | - | - | -